Arginine and proline metabolism - Microlunatus sp. Gsoil 973
KEGG pathway micg00330
Organism: Microlunatus sp. Gsoil 973 (Prokaryotes > Bacteria > Actinomycetota > Microlunatus)
Genes are placed on KEGG's reference pathway by orthology. The organism may not use every step.
Class: Metabolism > Amino acid metabolism

Proline biosynthesis, glutamate => proline (module M00015, complete in this genome):
1. L-Glutamate => L-Glutamyl 5-phosphate. ATP + L-Glutamate <=> ADP + L-Glutamyl 5-phosphate (R00239, EC 2.7.2.11). Catalysed by glutamate 5-kinase: GJV80_01280.
2. L-Glutamyl 5-phosphate => L-Glutamate 5-semialdehyde. L-Glutamate 5-semialdehyde + Orthophosphate + NADP+ <=> L-Glutamyl 5-phosphate + NADPH + H+ (R03313, EC 1.2.1.41). Catalysed by glutamate-5-semialdehyde dehydrogenase: GJV80_01335.
3. L-Glutamate 5-semialdehyde <=> (S)-1-Pyrroline-5-carboxylate. L-Glutamate 5-semialdehyde <=> (S)-1-Pyrroline-5-carboxylate + H2O (R03314). Non-enzymatic.
4. (S)-1-Pyrroline-5-carboxylate <=> L-Proline. L-Proline + NADP+ <=> (S)-1-Pyrroline-5-carboxylate + NADPH + H+ (R01251, EC 1.5.1.2). Catalysed by pyrroline-5-carboxylate reductase: proC (GJV80_14545).

Proline degradation, proline => glutamate (module M00970, complete in this genome):
1. L-Proline => (S)-1-Pyrroline-5-carboxylate. L-Proline + Quinone <=> (S)-1-Pyrroline-5-carboxylate + Hydroquinone (R01253, EC 1.5.5.2). Catalysed by proline dehydrogenase: GJV80_14560; RHH-type transcriptional regulator, proline utilization regulon repressor / proline dehydrogenase / delta 1-pyrroline-5-carboxylate dehydrogenase: GJV80_14660.
2. (S)-1-Pyrroline-5-carboxylate <=> L-Glutamate 5-semialdehyde. L-Glutamate 5-semialdehyde <=> (S)-1-Pyrroline-5-carboxylate + H2O (R03314). Non-enzymatic.
3. L-Glutamate 5-semialdehyde => L-Glutamate. L-Glutamate 5-semialdehyde + NADP+ + H2O <=> L-Glutamate + NADPH + H+ (R13148, EC 1.2.1.88). Catalysed by RHH-type transcriptional regulator, proline utilization regulon repressor / proline dehydrogenase / delta 1-pyrroline-5-carboxylate dehydrogenase: GJV80_14660.

Further reactions:
* N4-Acetylaminobutanal => 4-Acetamidobutanoate. N4-Acetylaminobutanal + NAD+ + H2O <=> 4-Acetamidobutanoate + NADH + H+ (R05050, EC 1.2.1.3). Catalysed by aldehyde dehydrogenase (NAD+): GJV80_22760.
* (S)-1-Pyrroline-5-carboxylate <=> L-Proline. L-Proline + NAD+ <=> (S)-1-Pyrroline-5-carboxylate + NADH + H+ (R01248, EC 1.5.1.2). Catalysed by pyrroline-5-carboxylate reductase: proC.
* 4-Guanidinobutanamide => 4-Guanidinobutanoate. 4-Guanidinobutanamide + H2O <=> 4-Guanidinobutanoate + Ammonia (R03180, EC 3.5.1.4). Catalysed by amidase: GJV80_16160.
* 4-Aminobutyraldehyde => 4-Aminobutanoate. 4-Aminobutyraldehyde + NADP+ + H2O <=> 4-Aminobutanoate + NADPH + H+ (R01986, EC 1.2.1.3). Catalysed by aldehyde dehydrogenase (NAD+): GJV80_22760.
* 4-Aminobutyraldehyde => 4-Aminobutanoate. 4-Aminobutyraldehyde + NAD+ + H2O <=> 4-Aminobutanoate + NADH + H+ (R02549, EC 1.2.1.3). Catalysed by aldehyde dehydrogenase (NAD+): GJV80_22760.
* Creatinine <=> Creatine. Creatinine + H2O <=> Creatine (R01884, EC 3.5.2.10). Catalysed by creatinine amidohydrolase: GJV80_17985.
* L-Glutamate 5-semialdehyde => L-Glutamate. L-Glutamate 5-semialdehyde + NAD+ + H2O <=> L-Glutamate + NADH + H+ (R00245, EC 1.2.1.88). Catalysed by RHH-type transcriptional regulator, proline utilization regulon repressor / proline dehydrogenase / delta 1-pyrroline-5-carboxylate dehydrogenase: GJV80_14660.
* (S)-1-Pyrroline-5-carboxylate => L-Glutamate. (S)-1-Pyrroline-5-carboxylate + NAD+ + 2 H2O <=> L-Glutamate + NADH + H+ (R00707, EC 1.2.1.88). Catalysed by RHH-type transcriptional regulator, proline utilization regulon repressor / proline dehydrogenase / delta 1-pyrroline-5-carboxylate dehydrogenase: GJV80_14660.
* L-1-Pyrroline-3-hydroxy-5-carboxylate => Hydroxyproline. Hydroxyproline + NAD+ <=> L-1-Pyrroline-3-hydroxy-5-carboxylate + NADH + H+ (R03291, EC 1.5.1.2). Catalysed by pyrroline-5-carboxylate reductase: proC.
* L-1-Pyrroline-3-hydroxy-5-carboxylate => Hydroxyproline. Hydroxyproline + NADP+ <=> L-1-Pyrroline-3-hydroxy-5-carboxylate + NADPH + H+ (R03293, EC 1.5.1.2). Catalysed by pyrroline-5-carboxylate reductase: proC.
* L-4-Hydroxyglutamate semialdehyde => L-erythro-4-Hydroxyglutamate. L-erythro-4-Hydroxyglutamate + NADH + H+ <=> L-4-Hydroxyglutamate semialdehyde + NAD+ + H2O (R05051, EC 1.2.1.88). Catalysed by RHH-type transcriptional regulator, proline utilization regulon repressor / proline dehydrogenase / delta 1-pyrroline-5-carboxylate dehydrogenase: GJV80_14660.
* L-1-Pyrroline-3-hydroxy-5-carboxylate => L-erythro-4-Hydroxyglutamate. L-1-Pyrroline-3-hydroxy-5-carboxylate + NAD+ + 2 H2O <=> L-erythro-4-Hydroxyglutamate + NADH + H+ (R04444, EC 1.2.1.88). Catalysed by RHH-type transcriptional regulator, proline utilization regulon repressor / proline dehydrogenase / delta 1-pyrroline-5-carboxylate dehydrogenase: GJV80_14660.
* L-1-Pyrroline-3-hydroxy-5-carboxylate => L-erythro-4-Hydroxyglutamate. L-1-Pyrroline-3-hydroxy-5-carboxylate + NADP+ + 2 H2O <=> L-erythro-4-Hydroxyglutamate + NADPH + H+ (R04445, EC 1.2.1.88). Catalysed by RHH-type transcriptional regulator, proline utilization regulon repressor / proline dehydrogenase / delta 1-pyrroline-5-carboxylate dehydrogenase: GJV80_14660.
* L-Proline <=> D-Proline (R01255, EC 5.1.1.4). Catalysed by proline racemase: GJV80_14655.

Modules complete in this genome:
* Proline biosynthesis, glutamate => proline (M00015)
* Proline degradation, proline => glutamate (M00970)
